Gut microbiome atlas model msp_0954: Phenylalanine, tyrosine and tryptophan biosynthesis
Organism: unclassified Sutterellaceae (metagenomic species pangenome msp_0954)
14 reactions.
The model file names no subsystems; reactions are grouped by the subsystem or pathway that their identifiers have in BiGG, VMH, KEGG or MetaCyc, so a group may be only a fragment of its pathway.

reaction | equation | compartment | EC | gene rule | PMID
rxn00474: L-Serine hydro-lyase (adding indoleglycerol-phosphate) | L-Serine + indol -> H2O + L-Tryptophan | cytosol | 4.2.1.20 | - | -
rxn00490: L-Arogenate hydro-lyase (decarboxylating) | H+ + Pretyrosine -> H2O + CO2 + L-Phenylalanine | cytosol | 4.2.1.51, 4.2.1.91 | - | -
rxn01270: L-Aspartate:2-oxoglutarate aminotransferase | Oxaloacetate + Pretyrosine <-> L-Aspartate + Prephenate | cytosol | 2.6.1.57, 2.6.1.78 | - | -
rxn01000: Prephenate hydro-lyase (decarboxylating) | H+ + Prephenate -> H2O + CO2 + Phenylpyruvate | cytosol | 4.2.1.51, 4.2.1.91 | - | -
rxn01268: Prephenate:NAD+ oxidoreductase(decarboxylating) | NAD + Prephenate -> NADH + CO2 + p-hydroxyphenylpyruvate | cytosol | 1.3.1.12, 1.3.1.43, 1.3.1.52 | - | -
rxn01332: Phosphoenolpyruvate:D-erythrose-4-phosphate | H2O + Phosphoenolpyruvate + D-Erythrose4-phosphate -> Phosphate + H+ + DAHP | cytosol | 2.5.1.54, 4.1.2.15 | - | -
rxn02212: 2-Dehydro-3-deoxy-D-arabino-heptonate 7-phosphate phosphate-lyase | DAHP -> Phosphate + H+ + 5-Dehydroquinate | cytosol | 4.2.3.4, 4.6.1.3 | - | -
rxn02213: 3-Dehydroquinate hydro-lyase | 5-Dehydroquinate -> H2O + 3-Dehydroshikimate | cytosol | 4.2.1.10 | - | -
rxn01740: Shikimate:NADP+ 5-oxidoreductase | NADP + Shikimate <-> NADPH + H+ + 3-Dehydroshikimate | cytosol | 1.1.1.25, 1.1.1.282 | - | -
rxn01682: (1S,2R)-1-C-(indol-3-yl)glycerol 3-phosphate | Glyceraldehyde3-phosphate + indol -> Indoleglycerol phosphate | cytosol | 4.1.2.8, 4.2.1.20 | - | -
rxn01739: ATP:shikimate 3-phosphotransferase | ATP + Shikimate -> ADP + 3-phosphoshikimate | cytosol | 2.7.1.71 | - | -
rxn02476: Phosphoenolpyruvate:3-phosphoshikimate | Phosphoenolpyruvate + 3-phosphoshikimate <-> Phosphate + H+ + 5-O--1-Carboxyvinyl-3-phosphoshikimate | cytosol | 2.5.1.19 | - | -
rxn01255: 5-O-(1-Carboxyvinyl)-3-phosphoshikimate phosphate-lyase | 5-O--1-Carboxyvinyl-3-phosphoshikimate -> Phosphate + H+ + Chorismate | cytosol | 4.2.3.5 | - | -
rxn01256: Chorismate pyruvatemutase | Chorismate -> Prephenate | cytosol | 5.4.99.5 | - | -